Glycine biosynthesis in Maribacter caenipelagi

Class: Amino-acid biosynthesis. Proteins placed by automatic annotation (unreviewed entries).

Sub-pathway: glycine from L-serine
Step 1 of 1: glycine hydroxymethyltransferase (EC 2.1.2.1). Genes: glyA (DFQ03_1899, A0A4V3E252)
  (6R)-5,10-methylene-5,6,7,8-tetrahydrofolate + glycine + H2O = (6S)-5,6,7,8-tetrahydrofolate + L-serine [RHEA:15481]
